L-methionine biosynthesis via salvage pathway in Coleophoma crateriformis

Class: Amino-acid biosynthesis. Proteins placed by automatic annotation (unreviewed entries).

Sub-pathway: S-methyl-5-thio-alpha-D-ribose 1-phosphate from S-methyl-5'-thioadenosine (phosphorylase route)
Step 1 of 1: S-methyl-5'-thioadenosine phosphorylase (EC 2.4.2.28). Genes: BP5796_03930 (A0A3D8SGY0)
  S-methyl-5'-thioadenosine + phosphate = 5-(methylsulfanyl)-alpha-D-ribose 1-phosphate + adenine [RHEA:11852]

Sub-pathway: L-methionine from S-methyl-5-thio-alpha-D-ribose 1-phosphate
Step 1 of 6: S-methyl-5-thioribose-1-phosphate isomerase (EC 5.3.1.23). Genes: MRI1 (BP5796_10497, A0A3D8QQB9)
  5-(methylsulfanyl)-alpha-D-ribose 1-phosphate = 5-(methylsulfanyl)-D-ribulose 1-phosphate [RHEA:19989]
Step 2 of 6: methylthioribulose 1-phosphate dehydratase (EC 4.2.1.109). Genes: MDE1 (BP5796_10654, A0A3D8QQR6)
  5-(methylsulfanyl)-D-ribulose 1-phosphate = 5-methylsulfanyl-2,3-dioxopentyl phosphate + H2O [RHEA:15549]
Step 5 of 6: acireductone dioxygenase (Fe(2+)-requiring) (EC 1.13.11.54); acireductone dioxygenase (Ni(2+)-requiring) (EC 1.13.11.53). Genes: ADI1 (BP5796_08616, A0A3D8R847)
  1,2-dihydroxy-5-(methylsulfanyl)pent-1-en-3-one + O2 = 4-methylsulfanyl-2-oxobutanoate + formate + 2 H(+) [RHEA:24504]
  1,2-dihydroxy-5-(methylsulfanyl)pent-1-en-3-one + O2 = 3-(methylsulfanyl)propanoate + CO + formate + 2 H(+) [RHEA:14161]
